A KEGG organism pathway
Organism: Remersonia thermophila (Eukaryotes > Fungi > Ascomycetes > Sordariomycetes)
Projected from a reference pathway through KEGG orthologs, so not all of it need apply to this organism.

## Genes
  VTJ83DRAFT_1767 (98122606): lysosomal acid lipase/cholesteryl ester hydrolase [K01052; EC 3.1.1.13]
  VTJ83DRAFT_5914 (98127211): acylglycerol lipase [K01054; EC 3.1.1.23]
  VTJ83DRAFT_5269 (98126494): GTP cyclohydrolase IA [K01495; EC 3.5.4.16]
  VTJ83DRAFT_3517 (98124548): glycogen synthase kinase 3 beta [K03083; EC 2.7.11.26]
  VTJ83DRAFT_420 (98125307): heat shock 70kDa protein 1/6/8 [K03283]
  VTJ83DRAFT_6243 (98127577): heat shock 70kDa protein 1/6/8 [K03283]
  VTJ83DRAFT_3953 (98125032): molecular chaperone HtpG [K04079]
  VTJ83DRAFT_2990 (98123965): mitogen-activated protein kinase 1/3 [K04371; EC 2.7.11.24]
  VTJ83DRAFT_850 (98129183): guanine nucleotide-binding protein G(I)/G(S)/G(T) subunit beta-1 [K04536]
  VTJ83DRAFT_2590 (98123521): guanine nucleotide-binding protein G(i) subunit alpha [K04630]
  VTJ83DRAFT_4196 (98125302): guanine nucleotide-binding protein G(i) subunit alpha [K04630]
  VTJ83DRAFT_741 (98128873): histone deacetylase 1/2 [K06067; EC 3.5.1.98]
  VTJ83DRAFT_5288 (98126515): serine/threonine-protein kinase mTOR [K07203; EC 2.7.11.1]
  VTJ83DRAFT_5514 (98126767): tubulin beta [K07375]
  VTJ83DRAFT_500 (98126196): mediator of RNA polymerase II transcription subunit 14 [K15156]

Name of this pathway: map04900 - Remersonia thermophila
KEGG pathway rthe04900
